Lipoic acid metabolism - Dermatophilus congolensis
KEGG pathway dco00785
Organism: Dermatophilus congolensis (Prokaryotes > Bacteria > Actinomycetota > Dermatophilus)
Derived from the reference map by orthology, which does not show that the pathway is active here.
Class: Metabolism > Metabolism of cofactors and vitamins

[Pyruvate oxidation, pyruvate => acetyl-CoA (module M00307, complete in this genome)]
Step 1: Pyruvate + Thiamin diphosphate => 2-(alpha-Hydroxyethyl)thiamine diphosphate. Pyruvate + Thiamin diphosphate <=> 2-(alpha-Hydroxyethyl)thiamine diphosphate + CO2 (R00014, EC 1.2.4.1). Catalysed by pyruvate dehydrogenase E1 component subunit alpha: pdhA (SAMEA4475696_1254); pyruvate dehydrogenase E1 component subunit beta: pdhB (SAMEA4475696_1253); pyruvate dehydrogenase E1 component: aceE (SAMEA4475696_1556).
Step 2: 2-(alpha-Hydroxyethyl)thiamine diphosphate + Enzyme N6-(lipoyl)lysine <=> [Dihydrolipoyllysine-residue acetyltransferase] S-acetyldihydrolipoyllysine + Thiamin diphosphate (R03270, EC 1.2.4.1). Catalysed by pyruvate dehydrogenase E1 component subunit alpha: pdhA; pyruvate dehydrogenase E1 component subunit beta: pdhB; pyruvate dehydrogenase E1 component: aceE.
Step 3: [Dihydrolipoyllysine-residue acetyltransferase] S-acetyldihydrolipoyllysine => Acetyl-CoA + Enzyme N6-(dihydrolipoyl)lysine. Acetyl-CoA + Enzyme N6-(dihydrolipoyl)lysine <=> CoA + [Dihydrolipoyllysine-residue acetyltransferase] S-acetyldihydrolipoyllysine (R02569, EC 2.3.1.12). Catalysed by pyruvate dehydrogenase E2 component (dihydrolipoyllysine-residue acetyltransferase): pdhC (SAMEA4475696_1252), dlaT (SAMEA4475696_1834).
Alternative to steps 1-3: Pyruvate => Acetyl-CoA. Pyruvate + CoA + NAD+ <=> Acetyl-CoA + CO2 + NADH + H+ (R00209, EC 1.2.1.104). Catalysed by pyruvate dehydrogenase E1 component subunit alpha: pdhA; pyruvate dehydrogenase E1 component subunit beta: pdhB; pyruvate dehydrogenase E1 component: aceE; dihydrolipoyl dehydrogenase: pdhD (SAMEA4475696_1251), lpd (SAMEA4475696_1979); pyruvate dehydrogenase E2 component (dihydrolipoyllysine-residue acetyltransferase): pdhC, dlaT.
Step 4: Enzyme N6-(dihydrolipoyl)lysine <=> Enzyme N6-(lipoyl)lysine. Enzyme N6-(dihydrolipoyl)lysine + NAD+ <=> Enzyme N6-(lipoyl)lysine + NADH + H+ (R07618, EC 1.8.1.4). Catalysed by dihydrolipoyl dehydrogenase: pdhD, lpd.

[Lipoic acid biosynthesis, plants and bacteria, octanoyl-ACP => dihydrolipoyl-E2/H (module M00881, complete in this genome)]
Step 1: Octanoyl-[acp] => [Lipoyl-carrier protein E2]-N6-octanoyl-L-lysine. Octanoyl-[acp] + Lipoyl-carrier protein E2 <=> [Lipoyl-carrier protein E2]-N6-octanoyl-L-lysine + Acyl-carrier protein (R12427, EC 2.3.1.181). Catalysed by lipoyl(octanoyl) transferase: lipB (SAMEA4475696_1835).
Step 2: [Lipoyl-carrier protein E2]-N6-octanoyl-L-lysine => Enzyme N6-(dihydrolipoyl)lysine. [Lipoyl-carrier protein E2]-N6-octanoyl-L-lysine + [Fe-S] cluster scaffold protein carrying a [4Fe-4S]2+ cluster + 2 S-Adenosyl-L-methionine + 2 Reduced [2Fe-2S] ferredoxin + 8 H+ <=> Enzyme N6-(dihydrolipoyl)lysine + [Fe-S] cluster scaffold protein + 2 Hydrogen sulfide + 4 Fe2+ + 2 L-Methionine + 2 5'-Deoxyadenosine + 2 Oxidized [2Fe-2S] ferredoxin (R12423, EC 2.8.1.8). Catalysed by lipoyl synthase: lipA (SAMEA4475696_1836).
Step 3: From the substrate of step 1: Octanoyl-[acp] => [Glycine cleavage system H]-N6-octanoyl-L-lysine. Octanoyl-[acp] + Glycine cleavage system H <=> [Glycine cleavage system H]-N6-octanoyl-L-lysine + Acyl-carrier protein (R12428, EC 2.3.1.181). Catalysed by lipoyl(octanoyl) transferase: lipB.
Step 4: [Glycine cleavage system H]-N6-octanoyl-L-lysine => Dihydrolipoylprotein. [Glycine cleavage system H]-N6-octanoyl-L-lysine + [Fe-S] cluster scaffold protein carrying a [4Fe-4S]2+ cluster + 2 S-Adenosyl-L-methionine + 2 Reduced [2Fe-2S] ferredoxin + 8 H+ <=> Dihydrolipoylprotein + [Fe-S] cluster scaffold protein + 2 Hydrogen sulfide + 4 Fe2+ + 2 L-Methionine + 2 5'-Deoxyadenosine + 2 Oxidized [2Fe-2S] ferredoxin (R12424, EC 2.8.1.8). Catalysed by lipoyl synthase: lipA.

[Glycine cleavage system (module M00621, complete in this genome)]
Step 1: Glycine + Lipoylprotein <=> [Protein]-S8-aminomethyldihydrolipoyllysine + CO2 (R03425, EC 1.4.4.2). Catalysed by glycine cleavage system P protein (glycine dehydrogenase): gcvP (SAMEA4475696_1672).
Step 2: [Protein]-S8-aminomethyldihydrolipoyllysine + Tetrahydrofolate <=> Dihydrolipoylprotein + 5,10-Methylenetetrahydrofolate + Ammonia (R04125, EC 2.1.2.10). Catalysed by glycine cleavage system T protein (aminomethyltransferase): gcvT_2 (SAMEA4475696_1830).
Step 3: Dihydrolipoylprotein <=> Lipoylprotein. Dihydrolipoylprotein + NAD+ <=> Lipoylprotein + NADH + H+ (R03815, EC 1.8.1.4). Catalysed by dihydrolipoyl dehydrogenase: pdhD, lpd.
Step 4: From the substrate of step 2: Glycine + Tetrahydrofolate => Ammonia + 5,10-Methylenetetrahydrofolate. Glycine + Tetrahydrofolate + NAD+ <=> 5,10-Methylenetetrahydrofolate + Ammonia + CO2 + NADH + H+ (R01221, EC 1.4.1.27). Catalysed by glycine cleavage system P protein (glycine dehydrogenase): gcvP; dihydrolipoyl dehydrogenase: pdhD, lpd; glycine cleavage system T protein (aminomethyltransferase): gcvT_2; glycine cleavage system H protein: gcvH (SAMEA4475696_1667).

[Further reactions]
2-Oxoglutarate + Thiamin diphosphate => 3-Carboxy-1-hydroxypropyl-ThPP. 2-Oxoglutarate + Thiamin diphosphate <=> 3-Carboxy-1-hydroxypropyl-ThPP + CO2 (R00621, EC 1.2.4.2). Catalysed by multifunctional 2-oxoglutarate metabolism enzyme: kgd (SAMEA4475696_2236).
3-Carboxy-1-hydroxypropyl-ThPP + Enzyme N6-(lipoyl)lysine <=> [Dihydrolipoyllysine-residue succinyltransferase] S-succinyldihydrolipoyllysine + Thiamin diphosphate (R03316, EC 1.2.4.2). Catalysed by multifunctional 2-oxoglutarate metabolism enzyme: kgd.
[Dihydrolipoyllysine-residue succinyltransferase] S-succinyldihydrolipoyllysine => Succinyl-CoA + Enzyme N6-(dihydrolipoyl)lysine. Succinyl-CoA + Enzyme N6-(dihydrolipoyl)lysine <=> CoA + [Dihydrolipoyllysine-residue succinyltransferase] S-succinyldihydrolipoyllysine (R02570, EC 2.3.1.61). Catalysed by multifunctional 2-oxoglutarate metabolism enzyme: kgd.

[Modules complete in this genome]
Glycine cleavage system (M00621)
Pyruvate oxidation, pyruvate => acetyl-CoA (M00307)
Lipoic acid biosynthesis, plants and bacteria, octanoyl-ACP => dihydrolipoyl-E2/H (M00881)
